Organism: Corynebacterium provencense. Proteins placed by automatic annotation (unreviewed entries).

Sub-pathway: (S)-ureidoglycolate from allantoate (aminidohydrolase route)
Step 1 of 1: allantoicase (EC 3.5.3.4). Genes: alc (Csp1_03180, A0A2Z3YRJ2)
  allantoate + H2O = (S)-ureidoglycolate + urea [RHEA:11016]

Pathway: (S)-allantoin degradation (nitrogen metabolism) in Corynebacterium provencense.
